Organism: Leptospira alstonii serovar Pingchang str. 80-412. Proteins placed by automatic annotation (unreviewed entries).

Member: glucose-6-phosphate isomerase (EC 5.3.1.9). Genes: pgi (LEP1GSC193_3614, T0G4W0)
  alpha-D-glucose 6-phosphate = beta-D-fructose 6-phosphate [RHEA:11816]
Member: triose-phosphate isomerase (EC 5.3.1.1). Genes: tpiA (LEP1GSC193_4220, T0FKX0)
  D-glyceraldehyde 3-phosphate = dihydroxyacetone phosphate [RHEA:18585]
Member: phosphoenolpyruvate carboxykinase (ATP) (EC 4.1.1.49). Genes: pckA (LEP1GSC193_1057, T0G705)
  oxaloacetate + ATP = phosphoenolpyruvate + ADP + CO2 [RHEA:18617]

Pathway: gluconeogenesis (carbohydrate biosynthesis) in Leptospira alstonii serovar Pingchang str. 80-412.
